Pathway: Mycolic acid biosynthesis - Corynebacterium macginleyi
KEGG pathway cmf00074
Organism: Corynebacterium macginleyi (Prokaryotes > Bacteria > Actinomycetota > Corynebacterium)
Derived from the reference map by orthology, which does not show that the pathway is active here.
Class: Metabolism > Lipid metabolism

## Mycolic acid biosynthesis, meromycolic acid + alpha-carboxyacyl-CoA + trehalose => TMM => TDM/mAGP/GMM (module M00887, complete in this genome)
1. Very-long-chain acyl-CoA => Very-long-chain alpha-carboxyacyl-CoA. ATP + Very-long-chain acyl-CoA + HCO3- <=> ADP + Orthophosphate + Very-long-chain alpha-carboxyacyl-CoA (R13256, EC 6.4.1.-). Catalysed by acetyl-CoA/propionyl-CoA/long-chain acyl-CoA carboxylase, biotin carboxylase, biotin carboxyl carrier protein: GWO64_009265, GWO64_009745; long-chain acyl-CoA carboxylase carboxyl transferase subunit: GWO64_011260; propionyl-CoA/long-chain acyl-CoA carboxylase carboxyl transferase subunit: GWO64_009720; acyl-CoA carboxylase epsilon subunit: GWO64_009725.
2. New starting compound: Meromycolic acid => Meromycoloyl-[acp Pks13]. ATP + Meromycolic acid + Acyl-carrier protein <=> AMP + Diphosphate + Meromycoloyl-[acp Pks13] (R13274, EC 6.2.1.-). Catalysed by fatty acyl-AMP ligase FadD32: GWO64_011270.
3. Meromycoloyl-[acp Pks13] + Very-long-chain alpha-carboxyacyl-CoA + alpha,alpha-Trehalose => Trehalose mycolic-beta-ketoester. Meromycoloyl-[acp] + Very-long-chain alpha-carboxyacyl-CoA + alpha,alpha-Trehalose <=> Trehalose mycolic-beta-ketoester + CoA + CO2 + Acyl-carrier protein (R13275). Catalysed by polyketide synthase 13: GWO64_011265.
4. Trehalose mycolic-beta-ketoester => Trehalose monomycolate. Trehalose monomycolate + NADP+ <=> Trehalose mycolic-beta-ketoester + NADPH + H+ (R13276). Catalysed by mycolic acid reductase: GWO64_003050.
5. Trehalose monomycolate => Trehalose dimycolate. 2 Trehalose monomycolate <=> alpha,alpha-Trehalose + Trehalose dimycolate (R13277, EC 2.3.1.122). Catalysed by diacylglycerol O-acyltransferase / trehalose O-mycolyltransferase / mycolyltransferase Ag85: GWO64_011290.
6. From the product of step 4: Trehalose monomycolate => mAGP. Trehalose monomycolate + AGP <=> alpha,alpha-Trehalose + mAGP (R13278, EC 2.3.1.-). Catalysed by diacylglycerol O-acyltransferase / trehalose O-mycolyltransferase / mycolyltransferase Ag85: GWO64_011290.
7. From the product of step 4: Trehalose monomycolate + D-Glucose => Glucose monomycolate. Trehalose monomycolate + D-Glucose <=> alpha,alpha-Trehalose + Glucose monomycolate (R13280, EC 2.3.1.-). Catalysed by diacylglycerol O-acyltransferase / trehalose O-mycolyltransferase / mycolyltransferase Ag85: GWO64_011290.

## Further reactions
Acetyl-CoA => Malonyl-CoA. ATP + Acetyl-CoA + HCO3- <=> ADP + Orthophosphate + Malonyl-CoA (R00742, EC 6.4.1.2). Catalysed by acetyl-CoA/propionyl-CoA/long-chain acyl-CoA carboxylase, biotin carboxylase, biotin carboxyl carrier protein: GWO64_009265, GWO64_009745.
Apo-[acyl-carrier protein] => Acyl-carrier protein. CoA + Apo-[acyl-carrier protein] <=> Adenosine 3',5'-bisphosphate + Acyl-carrier protein (R01625, EC 2.7.8.7). Catalysed by enterobactin synthetase component D / holo-[acyl-carrier protein] synthase: GWO64_004935.

## Other genes on the map
GWO64_003850: acyl carrier protein [K02078]

## Modules complete in this genome
Mycolic acid biosynthesis, meromycolic acid + alpha-carboxyacyl-CoA + trehalose => TMM => TDM/mAGP/GMM (M00887)
